# Lipid metabolism > glycerolipid metabolism > diacylglycerol biosynthesis

Organism: Physcomitrium patens
Source: MapMan bin assignment (MapMan store resource 542)

Lipid metabolism > glycerolipid metabolism > diacylglycerol biosynthesis > phosphatidate phosphatase (LPP-alpha) (6):
pp3c10_24580v3.1, pp3c16_21270v3.1, pp3c23_13390v3.1, pp3c23_14820v3.1, pp3c24_2640v3.1, pp3c2_1520v3.1

Lipid metabolism > glycerolipid metabolism > diacylglycerol biosynthesis > phosphatidate phosphatase (LPP-beta) (4):
- pp3c11_1660v3.1
- pp3c19_2540v3.1
- pp3c22_3050v3.1
- pp3c2_32240v3.1

Lipid metabolism > glycerolipid metabolism > diacylglycerol biosynthesis > phosphatidate phosphatase (LPP-gamma) (2):
pp3c16_13170v3.1, pp3c5_750v3.1

Identifier: 5.2.2
Parent bin: Lipid metabolism > glycerolipid metabolism
Child terms with annotated genes: Lipid metabolism > glycerolipid metabolism > diacylglycerol biosynthesis > phosphatidate phosphatase (LPP-alpha) (6); Lipid metabolism > glycerolipid metabolism > diacylglycerol biosynthesis > phosphatidate phosphatase (LPP-beta) (4); Lipid metabolism > glycerolipid metabolism > diacylglycerol biosynthesis > phosphatidate phosphatase (LPP-gamma) (2)
